# C5-Branched dibasic acid metabolism - Aquipluma nitroreducens
KEGG pathway anf00660
Organism: Aquipluma nitroreducens (Prokaryotes > Bacteria > Bacteroidota > Aquipluma)
Projected from a reference pathway through KEGG orthologs, so not all of it need apply to this organism.
Class: Metabolism > Carbohydrate metabolism

Isoleucine biosynthesis, pyruvate => 2-oxobutanoate (module M00535, complete in this genome):
1) Pyruvate => (R)-2-Methylmalate. Acetyl-CoA + Pyruvate + H2O <=> (R)-2-Methylmalate + CoA (R07399, EC 2.3.3.21). Catalysed by (R)-citramalate synthase: AQPE_3553.
2) (R)-2-Methylmalate <=> 2-Methylmaleate. (R)-2-Methylmalate <=> 2-Methylmaleate + H2O (R03896, EC 4.2.1.35). Catalysed by 3-isopropylmalate/(R)-2-methylmalate dehydratase large subunit: AQPE_3550; 3-isopropylmalate/(R)-2-methylmalate dehydratase small subunit: AQPE_3552.
3) 2-Methylmaleate <=> D-erythro-3-Methylmalate. 2-Methylmaleate + H2O <=> D-erythro-3-Methylmalate (R03898, EC 4.2.1.35). Catalysed by 3-isopropylmalate/(R)-2-methylmalate dehydratase large subunit: AQPE_3550; 3-isopropylmalate/(R)-2-methylmalate dehydratase small subunit: AQPE_3552.
4) D-erythro-3-Methylmalate <=> 2-Oxobutanoate. 2-Oxobutanoate + CO2 + NADH + H+ <=> D-erythro-3-Methylmalate + NAD+ (R00994, EC 1.1.1.85). Catalysed by 3-isopropylmalate dehydrogenase: AQPE_3555.

Further reactions:
- Pyruvate => (S)-2-Acetolactate. (S)-2-Acetolactate + CO2 <=> 2 Pyruvate (R00226, EC 2.2.1.6). Catalysed by acetolactate synthase I/II/III large subunit: AQPE_1092; acetolactate synthase I/III small subunit: AQPE_1091.
- Itaconate <=> Itaconyl-CoA. ATP + Itaconate + CoA <=> ADP + Orthophosphate + Itaconyl-CoA (R02404, EC 6.2.1.5). Catalysed by succinyl-CoA synthetase alpha subunit: AQPE_3663; succinyl-CoA synthetase beta subunit: AQPE_3664.

Modules complete in this genome:
- Isoleucine biosynthesis, pyruvate => 2-oxobutanoate (M00535)
